Pathophysiological roles of DUX4 in FSHD1
Organism: Rattus norvegicus. WikiPathways WP5342.
This pathway was inferred from Homo sapiens pathway WP5342.gpml (WP5342_r139906) with a 88.0% conversion rate.
Classified as: regulatory pathway; facioscapulohumeral muscular dystrophy; disease pathway

The transcription factor DUX4 is normally expressed during the 4-cell stage, activating various pathways leading to cleavage. This pathway shows how the abberrant expression of DUX4 in post-embryonic stages leads to several disturbations in skeletal muscle fibers, leading to adverse outcomes such as inflammation, apoptosis, and other processes contributing to facioscapulohumeral muscular dystrophy (FSHD). Low D4Z4 subunit methylation, which is caused either by low amount of D4Z4 subunits combined with a permissive 4q haplotype, or a mutation in genes involved with D4Z4 methylation, results in the expression of DUX4.

Interactions (the order is not curated; it follows the arrows of the diagram):
1. Adrb2 stimulates cAMP (The β2 Adrenergic Receptor stimulates Adenylyl cyclase to transfrom ATP into cAMP.; PMID 33712050)
2. cAMP inhibits [p38 MAPK pathway] (Mechanism unknown; PMID 33712050)
3. [p38 MAPK pathway] stimulates Unknown (Most likely a PKA-independent mechanism involved; PMID 33712050)
4. Unknown inhibits Dux4 [nucleus]
5. Dux4 [nucleus] inhibits Pax7 [nucleus]
6. Dux4 [nucleus] stimulates Ret [nucleus]
7. Dux4 [nucleus] inhibits Myf5 [nucleus]
8. Dux4 [nucleus] inhibits (Myod1, Myog)
9. Dux4 [nucleus] stimulates [Wnt signaling] [nucleus]
10. Dux4 [nucleus] -- [Wnt signaling] [nucleus]
11. Dux4 [nucleus] stimulates (Fbxo32, Trim63)
12. Dux4 [nucleus] stimulates Myc [nucleus]
13. Dux4 [nucleus] stimulates [TNF-A pathway] [nucleus]
14. Dux4 [nucleus] stimulates dsRNA accumulation [nucleus]
15. Dux4 [nucleus] stimulates [JNK pathway] [nucleus] (this step stimulates [BMP pathway] [nucleus])
16. Dux4 [nucleus] inhibits Upf1 [nucleus]
17. Dux4 [nucleus] inhibits Ppargc1a [nucleus] (PMID 31979100)
18. Pax7 [nucleus] stimulates Myogenesis [nucleus]
19. Pax7 [nucleus] inhibits Dux4 [nucleus]
20. Ret [nucleus] stimulates Myogenesis [nucleus]
21. Myf5 [nucleus] stimulates Myogenesis [nucleus]
22. (Myod1, Myog) stimulates Myogenesis [nucleus]
23. [Wnt signaling] [nucleus] stimulates Myc [nucleus]
24. Myc [nucleus] stimulates Apoptosis [nucleus]
25. (Fbxo32, Trim63) inhibits Myod1 [nucleus] (PMID 22053214)
26. (Fbxo32, Trim63) stimulates Protein degradation [nucleus]
27. [TNF-A pathway] [nucleus] is converted to Oxidative stress [nucleus]
28. Oxidative stress [nucleus] stimulates [P53 pathway] [nucleus]
29. Oxidative stress [nucleus] stimulates Apoptosis [nucleus]
30. [P53 pathway] [nucleus] stimulates Apoptosis [nucleus]
31. dsRNA accumulation [nucleus] inhibits NMD [nucleus]
32. dsRNA accumulation [nucleus] stimulates Apoptosis [nucleus]
33. NMD [nucleus] inhibits Dux4 [nucleus] (NMD targets the DUX4 transcript; PMID 31979100)
34. [JNK pathway] [nucleus] stimulates Oxidative stress [nucleus]
35. Upf1 [nucleus] stimulates NMD [nucleus]
36. Ppargc1a [nucleus] inhibits Oxidative stress [nucleus]
37. Ppargc1a [nucleus] stimulates Vegfa [nucleus] (Mechanism independent of HIF pathway; PMID 18288196)
38. Vegfa [nucleus] stimulates Angiogenesis [nucleus] (PMID 18288196)
39. Permissive 4q haplotype <10 D4Z4 subunits inhibits D4Z4 methylation [nucleus] (Few D4Z4 repeats lead to chromatin relaxation and missing methylation, which leads to transcription; however, there is evidence against clear cutoff at 10 D4Z4 repeats; PMID 31979100, 22053214)
40. DNA [nucleus] -> Dux4 [nucleus] (transcription/translation)
41. H3.X [nucleus] stimulates Dux4 [nucleus]
42. H3.Y [nucleus] stimulates Dux4 [nucleus]
43. E2 binds Esr2
44. Esr2 inhibits Dux4 [nucleus] (Estrogen Receptor-β inhibits DUX4 activity by transporting it to the cytoplasm.; PMID 33712050)
45. Ep300 [nucleus] stimulates Dux4 [nucleus]
46. [BMP pathway] [nucleus] stimulates Cdkn1a [nucleus]
47. Cdkn1a [nucleus] stimulates [P53 pathway] [nucleus]

Genes and proteins (16): Myod1, Ppargc1a, Pax7, Adrb2, Myc, Dux4, Cdkn1a, Ep300, Myog, Esr2, Fbxo32, Trim63, Upf1, Ret, Vegfa, Myf5

Metabolites: cAMP (CHEBI:17489), E2 (CHEBI:23965)

Linked pathways: p38 MAPK pathway; BMP pathway; Wnt signaling; P53 pathway; TNF-A pathway; JNK pathway
Diagram labels: Cell; Legend; Nucleus; Protein; Pathways; Cellular process; Stimulation; Transcription; Inhibition
Literature for components:
- Pax7: PMID 28935672
- H3.Y: PMID 31722199
- [Wnt signaling]: PMID 25551153, 23821646
- Cdkn1a: PMID 24589735
- Ep300: PMID 31189728
- [TNF-A pathway]: PMID 25551153
- Esr2: PMID 28263188, 29655530
- Upf1: PMID 22622014, 26138914
- H3.X: PMID 31722199
References:
- Vanderplanck C et al. (2011) The FSHD atrophic myotube phenotype is caused by DUX4 expression. PLoS One. PMID 22053214
- Knopp P et al. (2016) DUX4 induces a transcriptome more characteristic of a less-differentiated cell state and inhibits myogenesis. J Cell Sci. PMID 27744317
- Bosnakovski D et al. (2017) The DUX4 homeodomains mediate inhibition of myogenesis and are functionally exchangeable with the Pax7 homeodomain. J Cell Sci. PMID 28935672
- Imamachi N et al. (2012) Up-frameshift protein 1 (UPF1): multitalented entertainer in RNA decay. Drug Discov Ther. PMID 22622014
- Block GJ et al. (2013) Wnt/β-catenin signaling suppresses DUX4 expression and prevents apoptosis of FSHD muscle cells. Hum Mol Genet. PMID 23821646
- Lagirand-Cantaloube J et al. (2009) Inhibition of atrogin-1/MAFbx mediated MyoD proteolysis prevents skeletal muscle atrophy in vivo. PLoS One. PMID 19319192
- Shadle, S.C. et al. (2017) DUX4-induced dsRNA and MYC mRNA stabilization activate apoptotic pathways in human cell models of facioscapulohumeral dystrophy PLOS Genetics.
- Xu, H. et al. (2014) Dux4 induces cell cycle arrest at G1 phase through upregulation of p21 expression https://doi.org/10.1016/j.bbrc.2014.02.105. PMID 24589735
- Shadle, S.C. et al. (2017) DUX4-induced dsRNA and MYC mRNA stabilization activate apoptotic pathways in human cell models of facioscapulohumeral dystrophy Plos Genetics.
- Bosnakovski, D. et al. (2018) Low level DUX4 expression disrupts myogenesis through deregulation of myogenic gene expression Nature.
- Resnick, R et al. (2019) DUX4-Induced Histone Variants H3.X and H3.Y Mark DUX4 Target Genes for Expression https://pubmed.ncbi.nlm.nih.gov/31722199/. PMID 31722199
- Kenji Rowel Q. Lim et al. (2020) DUX4 Signalling in the Pathogenesis of Facioscapulohumeral Muscular Dystrophy . PMID 31979100
- Fiorini F et al. (2015) Human Upf1 is a highly processive RNA helicase and translocase with RNP remodelling activities. Nat Commun. PMID 26138914
- Banerji CR et al. (2015) β-Catenin is central to DUX4-driven network rewiring in facioscapulohumeral muscular dystrophy. J R Soc Interface. PMID 25551153
- Zoltan Arany et al. (2008) HIF-independent regulation of VEGF and angiogenesis by the transcriptional coactivator PGC-1alpha . PMID 18288196
- Mul K et al. (2018) Lifetime endogenous estrogen exposure and disease severity in female patients with facioscapulohumeral muscular dystrophy. Neuromuscul Disord. PMID 29655530
- Teveroni E et al. (2017) Estrogens enhance myoblast differentiation in facioscapulohumeral muscular dystrophy by antagonizing DUX4 activity. J Clin Invest. PMID 28263188
- Oliva, J. et al. (2019) Clinically Advanced p38 Inhibitors Suppress DUX4 Expression in Cellular and Animal Models of Facioscapulohumeral Muscular Dystrophy 10.1124/jpet.119.259663. PMID 31189728
- Bosnakovski, D. et al. (2018) Low level DUX4 expression disrupts myogenesis through deregulation of myogenic gene expression. Sci Rep.
- Teresa Schätzl et al. (2021) Facioscapulohumeral muscular dystrophy: genetics, gene activation and downstream signalling with regard to recent therapeutic approaches: an update . PMID 33712050